# Fructose and mannose metabolism - Lytechinus pictus (painted urchin)
KEGG pathway lpic00051
Organism: Lytechinus pictus (painted urchin) (Eukaryotes > Animals > other Deuterostomes > Echinoderms)
The steps and any description are KEGG's general ones. This genome's genes are matched to them by orthology.
Class: Metabolism > Carbohydrate metabolism

GDP-Man biosynthesis, Man => GDP-Man (module M01015, complete in this genome)
Step 1: D-Mannose => D-Mannose 6-phosphate. ATP + D-Mannose <=> ADP + D-Mannose 6-phosphate (R01326, EC 2.7.1.1). Catalysed by hexokinase: 129272719.
Step 2: D-Mannose 6-phosphate <=> D-Mannose 1-phosphate (R01818, EC 5.4.2.8). Catalysed by phosphomannomutase: 129269437, 129270079, 129270449.
Step 3: D-Mannose 1-phosphate => GDP-mannose. GTP + D-Mannose 1-phosphate <=> Diphosphate + GDP-mannose (R00885, EC 2.7.7.13). Catalysed by mannose-1-phosphate guanylyltransferase: 129257241, 129257901.

GDP-L-Fuc biosynthesis, GDP-Man => GDP-L-Fuc (module M01016, complete in this genome)
Step 1: GDP-mannose => GDP-4-dehydro-6-deoxy-D-mannose. GDP-mannose <=> GDP-4-dehydro-6-deoxy-D-mannose + H2O (R00888, EC 4.2.1.47). Catalysed by GDPmannose 4,6-dehydratase: 129253960.
Step 2: GDP-4-dehydro-6-deoxy-D-mannose => GDP-L-fucose. GDP-L-fucose + NADP+ <=> GDP-4-dehydro-6-deoxy-D-mannose + NADPH + H+ (R05692, EC 1.1.1.271). Catalysed by GDP-L-fucose synthase: 129283391.

Further reactions
- D-Fructose 6-phosphate <=> D-Mannose 6-phosphate. D-Mannose 6-phosphate <=> D-Fructose 6-phosphate (R00772, EC 5.3.1.8). Catalysed by mannose-6-phosphate isomerase: 129279665.
- D-Fructose => D-Fructose 6-phosphate. ATP + D-Fructose <=> ADP + D-Fructose 6-phosphate (R00760, EC 2.7.1.1). Catalysed by hexokinase: 129272719.
- D-Fructose 6-phosphate => D-Fructose 1,6-bisphosphate. ATP + D-Fructose 6-phosphate <=> ADP + D-Fructose 1,6-bisphosphate (R00756, EC 2.7.1.11). Catalysed by 6-phosphofructokinase 1: 129256797.
- D-Fructose 1,6-bisphosphate => D-Fructose 6-phosphate. D-Fructose 1,6-bisphosphate + H2O <=> D-Fructose 6-phosphate + Orthophosphate (R00762, EC 3.1.3.11). Catalysed by fructose-1,6-bisphosphatase I: 129262468, 129262505.
- D-Fructose 1,6-bisphosphate <=> D-Glyceraldehyde 3-phosphate. D-Fructose 1,6-bisphosphate <=> Glycerone phosphate + D-Glyceraldehyde 3-phosphate (R01068, EC 4.1.2.13). Catalysed by fructose-bisphosphate aldolase, class I: 129254653, 129254654.
- D-Glyceraldehyde 3-phosphate <=> Glycerone phosphate (R01015, EC 5.3.1.1). Catalysed by triosephosphate isomerase (TIM): 129275681, 129276442.
- beta-D-Fructose 2,6-bisphosphate => D-Fructose 6-phosphate. beta-D-Fructose 2,6-bisphosphate + H2O <=> D-Fructose 6-phosphate + Orthophosphate (R00763, EC 3.1.3.46). Catalysed by fructose-2,6-bisphosphatase: 129282536, 129283403; 6-phosphofructo-2-kinase / fructose-2,6-biphosphatase 1: 129257392.
- D-Fructose => D-Fructose 1-phosphate. ATP + D-Fructose <=> ADP + D-Fructose 1-phosphate (R00866, EC 2.7.1.3). Catalysed by ketohexokinase: 129262190, 129262243.
- D-Fructose 1-phosphate <=> Glycerone phosphate + D-Glyceraldehyde (R02568, EC 4.1.2.13). Catalysed by fructose-bisphosphate aldolase, class I: 129254653, 129254654.
- D-Glyceraldehyde => D-Glyceraldehyde 3-phosphate. ATP + D-Glyceraldehyde <=> ADP + D-Glyceraldehyde 3-phosphate (R01059, EC 2.7.1.28). Catalysed by triose/dihydroxyacetone kinase / FAD-AMP lyase (cyclizing): 129264613.
- beta-D-Fructose 2,6-bisphosphate => beta-D-Fructose 6-phosphate. beta-D-Fructose 2,6-bisphosphate + H2O <=> beta-D-Fructose 6-phosphate + Orthophosphate (R02731, EC 3.1.3.46). Catalysed by fructose-2,6-bisphosphatase: 129282536, 129283403.
- D-Sorbitol <=> D-Fructose. D-Sorbitol + NAD+ <=> D-Fructose + NADH + H+ (R00875, EC 1.1.1.14). Catalysed by L-iditol 2-dehydrogenase: 129258243, 129262599, 129262600.
- D-Sorbitol <=> alpha-D-Glucose. D-Sorbitol + NADP+ <=> alpha-D-Glucose + NADPH + H+ (R01787, EC 1.1.1.21). Catalysed by aldehyde reductase: 129281198, 129281213.
- alpha-D-Glucose <=> D-Fructose (R00878, EC 5.3.1.5). Catalysed by xylose isomerase: 129280820.
- L-Fucose => L-Fucose 1-phosphate. ATP + L-Fucose <=> ADP + L-Fucose 1-phosphate (R03161, EC 2.7.1.52). Catalysed by fucokinase: 129254270.
- L-Fucose 1-phosphate <=> GDP-L-fucose. GTP + L-Fucose 1-phosphate <=> Diphosphate + GDP-L-fucose (R01951, EC 2.7.7.30). Catalysed by fucose-1-phosphate guanylyltransferase: 129261853.
- L-Fuconate => 2-Dehydro-3-deoxy-L-fuconate. L-Fuconate <=> 2-Dehydro-3-deoxy-L-fuconate + H2O (R03688, EC 4.2.1.68). Catalysed by L-fuconate dehydratase: 129279770, 129280965.

Modules complete in this genome
- GDP-L-Fuc biosynthesis, GDP-Man => GDP-L-Fuc (M01016)
- GDP-Man biosynthesis, Man => GDP-Man (M01015)
- GDP-Man biosynthesis, Fru-6P => GDP-Man (M01000)
